Protein homeostasis > protein quality control > plastidial Hsp70 chaperone system
Brassica oleracea, MapMan bin assignment (PLAZA 5.0)

Identifier: 19.1.4
Parent bin: Protein homeostasis > protein quality control
Child terms with annotated genes: Protein homeostasis > protein quality control > plastidial Hsp70 chaperone system > chaperone (cpHsc70) (3); Protein homeostasis > protein quality control > plastidial Hsp70 chaperone system > co-chaperone (Hsp40) (3); Protein homeostasis > protein quality control > plastidial Hsp70 chaperone system > nucleotide exchange factor (CGE) (3)

Protein homeostasis > protein quality control > plastidial Hsp70 chaperone system > chaperone (cpHsc70) (3):
- BolC7t45847H
- BolC8t48566H
- BolC1t01887H

Protein homeostasis > protein quality control > plastidial Hsp70 chaperone system > co-chaperone (Hsp40) (3):
BolC4t26733H, BolC5t33587H, BolC6t40441H

Protein homeostasis > protein quality control > plastidial Hsp70 chaperone system > nucleotide exchange factor (CGE) (3):
- BolC2t06835H
- BolC8t47805H
- BolC9t58784H
